Organism: Lonicera japonica
Source: MapMan bin assignment (PLAZA 5.0)

Genes assigned to this bin (1):
- Lj1C874G10

MapMan bin: Cell cycle organisation > mitosis and meiosis > meiotic recombination > meiotic crossover > class I interference-sensitive crossover pathway > MSH4-MSH5 Holliday junction stabilizing heterodimer > component MSH5
Identifier: 13.3.5.5.1.2.2
Parent bin: Cell cycle organisation > mitosis and meiosis > meiotic recombination > meiotic crossover > class I interference-sensitive crossover pathway > MSH4-MSH5 Holliday junction stabilizing heterodimer
